Glycerophospholipid metabolism in Drosophila pseudoobscura pseudoobscura
Subsystem of Path2Models BMID000000141354, a genome-scale metabolic model of Drosophila pseudoobscura pseudoobscura. It holds 38 reactions and 55 genes.
The model assigns no subsystems; reactions are grouped by the KEGG pathway of their KEGG reaction, so a group may be only a fragment of its pathway. Arrows are two-way because the pipeline did not curate directions.

1. CDP-diacylglycerol:myo-inositol 3-phosphatidyltransferase (MNXR8432_i), EC 2.7.8.11
   H(+) + CMP + a 1-phosphatidyl-1D-myo-inositol ⇌ myo-inositol + a CDP-diacylglycerol  (intracellular)
   Genes: Dpse_GA21640

2. CTP:phosphatidate cytidyltransferase (MNXR5890_i), EC 2.7.7.41
   H(+) + diphosphate(3-) + a CDP-diacylglycerol ⇌ H(+) + a 1,2-diacylglycerol-3-phosphate + CTP(3-)  (intracellular)
   Genes: Dpse_GA20725

3. 1,2-diacyl-sn-glycerol 3-phosphate phosphohydrolase (MNXR4097_i), EC 3.1.3.4, 3.1.3.81
   1,2-diacyl-sn-glycerol + phosphate ⇌ a 1,2-diacylglycerol-3-phosphate + H2O  (intracellular)
   Genes: Dpse_GA10998 or Dpse_GA10999 or Dpse_GA11004 or Dpse_GA11005 or Dpse_GA11006 or Dpse_GA21271 or Dpse_GA21332 or Dpse_GA24835 or Dpse_GA14519 or Dpse_GA15034 or Dpse_GA16040 or Dpse_GA21240 or Dpse_GA23034

4. acyl-CoA:1-acyl-sn-glycerol-3-phosphate 2-O-acyltransferase (MNXR7806_i), EC 2.3.1.51
   a 1,2-diacylglycerol-3-phosphate + CoA ⇌ 1-acyl-sn-glycerol 3-phosphate + acyl-CoA  (intracellular)
   Genes: Dpse_GA17703 or Dpse_GA18389 or Dpse_GA18406

5. acyl-CoA:sn-glycerol-3-phosphate 1-O-acyltransferase (MNXR6027_i), EC 2.3.1.15
   CoA + 1-acyl-sn-glycerol 3-phosphate ⇌ acyl-CoA + sn-glycerol 3-phosphate(2-)  (intracellular)
   Genes: Dpse_GA16670 or Dpse_GA18937

6. Acyl-CoA:glycerone-phosphate O-acyltransferase (MNXR7799_i), EC 2.3.1.42
   CoA + 1-acylglycerone 3-phosphate ⇌ acyl-CoA + glycerone phosphate  (intracellular)
   Genes: Dpse_GA18312

7. Acyl-CoA:1-acyl-sn-glycero-3-phosphocholine O-acyltransferase (MNXR56278_i), EC 2.3.1.23, 2.3.1.51
   a 1,2-diacyl-sn-glycero-3-phosphocholine + CoA ⇌ acyl-CoA + 1-acylglycerophosphocholine  (intracellular)
   Genes: Dpse_GA21944 or Dpse_GA23062 or Dpse_GA25467

8. Phosphatidylcholine 2-acylhydrolase (MNXR59236_i), EC 3.1.1.4
   H(+) + fatty acid anion + 1-acylglycerophosphocholine ⇌ H(+) + a 1,2-diacyl-sn-glycero-3-phosphocholine + H2O  (intracellular)
   Genes: Dpse_GA10773 or Dpse_GA13978 or Dpse_GA14287 or Dpse_GA15641 or Dpse_GA23437 or Dpse_GA26956

9. R07377 (MNXR60405_i), EC 2.7.8.-
   3-sn-phosphatidyl-L-serine + choline ⇌ a 1,2-diacyl-sn-glycero-3-phosphocholine + L-serine  (intracellular)
   Genes: Dpse_GA18460

10. Phosphatidylcholine phosphatidohydrolase (MNXR25497_i), EC 3.1.4.4
   H(+) + a 1,2-diacylglycerol-3-phosphate + choline ⇌ a 1,2-diacyl-sn-glycero-3-phosphocholine + H2O  (intracellular)
   Genes: Dpse_GA11404 or Dpse_GA21643

11. L-1-phosphatidylethanolamine:L-serine phosphatidyltransferase (MNXR57369_i), EC 2.7.8.29
   ethanolamine + 3-sn-phosphatidyl-L-serine ⇌ sn-glycero-3-phosphoethanolamine zwitterion + L-serine  (intracellular)
   Genes: Dpse_GA19281

12. Phosphatidylethanolamine phosphatidohydrolase (MNXR56087_i), EC 3.1.4.4
   H2O + sn-glycero-3-phosphoethanolamine zwitterion ⇌ a 1,2-diacylglycerol-3-phosphate + ethanolamine  (intracellular)
   Genes: Dpse_GA11404 or Dpse_GA21643

13. ATP:1,2-diacylglycerol 3-phosphotransferase (MNXR1417_i), EC 2.7.1.107
   H(+) + a 1,2-diacylglycerol-3-phosphate + ADP ⇌ ATP + 1,2-diacyl-sn-glycerol  (intracellular)
   Genes: Dpse_GA14519 or Dpse_GA15034 or Dpse_GA16040 or Dpse_GA21240 or Dpse_GA23034 or Dpse_GA10998 or Dpse_GA10999 or Dpse_GA11004 or Dpse_GA11005 or Dpse_GA11006 or Dpse_GA21271 or Dpse_GA21332 or Dpse_GA24835

14. CDPethanolamine:1,2-diacylglycerol ethanolaminephosphotransferase (MNXR57117_i), EC 2.7.8.1
   H(+) + CMP + sn-glycero-3-phosphoethanolamine zwitterion ⇌ CDP-ethanolamine(1-) + 1,2-diacyl-sn-glycerol  (intracellular)
   Genes: Dpse_GA17295 or Dpse_GA19298 or Dpse_GA20139

15. CTP:1,2-diacyl-sn-glycerol 3-phosphotransferase (MNXR61271_i), EC 2.7.1.174
   H(+) + a 1,2-diacylglycerol-3-phosphate + CDP ⇌ 1,2-diacyl-sn-glycerol + CTP(3-)  (intracellular)
   Genes: Dpse_GA10998 or Dpse_GA10999 or Dpse_GA11004 or Dpse_GA11005 or Dpse_GA11006 or Dpse_GA14519 or Dpse_GA15034 or Dpse_GA16040 or Dpse_GA21240 or Dpse_GA21271 or Dpse_GA21332 or Dpse_GA23034 or Dpse_GA24835

16. CTP:choline-phosphate cytidylyltransferase (MNXR1143_i), EC 2.7.7.15
   H(+) + choline phosphate + CTP(3-) ⇌ H(+) + diphosphate(3-) + CDP-choline(1-)  (intracellular)
   Genes: Dpse_GA10348 or Dpse_GA23364

17. CTP:ethanolamine-phosphate cytidylyltransferase (MNXR4163_i), EC 2.7.7.14
   H(+) + diphosphate(3-) + CDP-ethanolamine(1-) ⇌ H(+) + phosphoethanolamine + CTP(3-)  (intracellular)
   Genes: Dpse_GA28810

18. ATP:ethanolamine O-phosphotransferase (MNXR1922_i), EC 2.7.1.82
   H(+) + phosphoethanolamine + ADP ⇌ ethanolamine + ATP  (intracellular)
   Genes: Dpse_GA15298 or Dpse_GA17499

19. Phosphatidylethanolamine 2-acylhydrolase (MNXR56216_i), EC 3.1.1.4
   H2O + sn-glycero-3-phosphoethanolamine zwitterion ⇌ H(+) + fatty acid anion + 1-acyl-sn-glycero-3-phosphoethanolamine  (intracellular)
   Genes: Dpse_GA10773 or Dpse_GA13978 or Dpse_GA14287 or Dpse_GA15641 or Dpse_GA23437 or Dpse_GA26956

20. 1-Acyl-sn-glycero-3-phosphoethanolamine aldehydohydrolase (MNXR56242_i), EC 3.1.1.5
   H2O + 1-acyl-sn-glycero-3-phosphoethanolamine ⇌ H(+) + sn-glycero-3-phosphoethanolamine zwitterion + fatty acid anion  (intracellular)
   Genes: Dpse_GA22927

21. L-2-Lysophosphatidylethanolamine aldehydohydrolase (MNXR5602_i), EC 3.1.1.5
   H2O + 2-acyl-sn-glycero-3-phosphoethanolamine ⇌ sn-glycero-3-phosphoethanolamine zwitterion + fatty acid anion  (intracellular)
   Genes: Dpse_GA15093 or Dpse_GA22927

22. R02744 (MNXR56382_i), EC 3.1.1.5
   H2O + 2-acylglycerophosphocholine ⇌ H(+) + L-alpha-glycerophosphocholine + fatty acid anion  (intracellular)
   Genes: Dpse_GA15093 or Dpse_GA22927

23. 1-Acyl-sn-glycero-3-phosphocholine acylhydrolase (MNXR54747_i), EC 3.1.1.4, 3.1.1.5
   H2O + 1-acylglycerophosphocholine ⇌ L-alpha-glycerophosphocholine + fatty acid anion  (intracellular)
   Genes: Dpse_GA15103 or Dpse_GA22927

24. Acyl-CoA:1-acyl-sn-glycero-3-phosphoethanolamine O-acyltransferase (MNXR56385_i), EC 2.3.1.23, 2.3.1.51
   CoA + sn-glycero-3-phosphoethanolamine zwitterion ⇌ acyl-CoA + 1-acyl-sn-glycero-3-phosphoethanolamine  (intracellular)
   Genes: Dpse_GA21944 or Dpse_GA25467

25. acyl-CoA:1-acyl-sn-glycero-3-phosphoinositol O-acyltransferase (MNXR61014_i), EC 2.3.1.-, 2.3.1.51
   CoA + a 1-phosphatidyl-1D-myo-inositol ⇌ acyl-CoA + 1-acylglycerophosphoinositol  (intracellular)
   Genes: Dpse_GA18389 or Dpse_GA18406 or Dpse_GA21856

26. R09037 (MNXR61017_i), EC 2.3.1.-
   CoA + a cardiolipin ⇌ a monolysocardiolipin + acyl-CoA  (intracellular)
   Genes: Dpse_GA21304

27. acyl-CoA:1-acyl-sn-glycero-3-phosphoglycerol O-acyltransferase (MNXR61016_i), EC 2.3.1.-, 2.3.1.51
   CoA + sn-glycerol 3-phosphate(2-) ⇌ acyl-CoA + 1-acyl-sn-glycero-3-phosphoglycerol  (intracellular)
   Genes: Dpse_GA23062

28. acyl-CoA:1-acyl-sn-glycero-3-phosphoserine O-acyltransferase (MNXR61015_i), EC 2.3.1.-, 2.3.1.51
   CoA + 3-sn-phosphatidyl-L-serine ⇌ 1-acyl-sn-glycero-3-phosphoserine + acyl-CoA  (intracellular)
   Genes: Dpse_GA21944 or Dpse_GA25467

29. Phsophatidyl-L-serine carboxy-lyase (MNXR56304_i), EC 4.1.1.65
   H(+) + 3-sn-phosphatidyl-L-serine ⇌ CO(2) + sn-glycero-3-phosphoethanolamine zwitterion  (intracellular)
   Genes: Dpse_GA19281

30. sn-Glycerol-3-phosphate:NAD+ 2-oxidoreductase (MNXR2438_i), EC 1.1.1.261, 1.1.1.8, 1.1.1.94
   H(+) + NADH(2-) + glycerone phosphate ⇌ sn-glycerol 3-phosphate(2-) + NAD(+)  (intracellular)
   Genes: Dpse_GA16715

31. sn-Glycerol-3-phosphate:(acceptor) 2-oxidoreductase (MNXR55514_i), EC 1.1.5.3, 1.1.99.5
   H(+) + sn-glycerol 3-phosphate(2-) + FAD ⇌ H(+) + FADH2 + glycerone phosphate  (intracellular)
   Genes: Dpse_GA15262 or Dpse_GA20252 or Dpse_GA20935

32. CDP-diacylglycerol:sn-glycerol-3-phosphate 3-phosphatidyltransferase (MNXR1099_i), EC 2.7.8.5
   H(+) + CMP + 3-(3-sn-phosphatidyl)-sn-glycerol 1-phosphate ⇌ a CDP-diacylglycerol + sn-glycerol 3-phosphate(2-)  (intracellular)
   Genes: Dpse_GA20541

33. CDP-diacylglycerol:phosphatidylglycerol 3-phosphatidyltransferase (MNXR59314_i), EC 2.7.8.-, 2.7.8.5
   H(+) + CMP + a cardiolipin ⇌ a CDP-diacylglycerol + sn-glycerol 3-phosphate(2-)  (intracellular)
   Genes: Dpse_GA18422

34. R07390 (MNXR56282_i), EC 2.7.8.-
   alditol + a cardiolipin ⇌ 2 sn-glycerol 3-phosphate(2-)  (intracellular)
   Genes: Dpse_GA18422

35. ATP:choline phosphotransferase (MNXR1153_i), EC 2.7.1.32
   H(+) + choline phosphate + ADP ⇌ ATP + choline  (intracellular)
   Genes: Dpse_GA15298

36. Acetylcholine aectylhydrolase (MNXR386_i), EC 3.1.1.7, 3.1.1.8
   H2O + acetylcholine ⇌ H(+) + acetate + choline  (intracellular)
   Genes: Dpse_GA14718

37. Acetyl-CoA:choline O-acetyltransferase (MNXR1140_i), EC 2.3.1.6
   CoA + acetylcholine ⇌ acetyl-CoA(4-) + choline  (intracellular)
   Genes: Dpse_GA11570

38. Phosphocholine phosphohydrolase (MNXR1142_i), EC 2.7.7.15, 3.1.3.75
   H2O + choline phosphate ⇌ phosphate + choline  (intracellular)
   Genes: Dpse_GA15298

Genes: Dpse_GA10998, Dpse_GA10999, Dpse_GA11004, Dpse_GA11005, Dpse_GA11006, Dpse_GA21271, Dpse_GA21332, Dpse_GA24835, Dpse_GA14519, Dpse_GA15034, Dpse_GA16040, Dpse_GA21240, Dpse_GA23034, Dpse_GA17703, Dpse_GA18389, Dpse_GA18406, Dpse_GA16670, Dpse_GA18937, Dpse_GA21640, Dpse_GA18460, Dpse_GA18312, Dpse_GA21944, Dpse_GA23062, Dpse_GA25467, Dpse_GA10348, Dpse_GA23364, Dpse_GA15298, Dpse_GA14718, Dpse_GA11570, Dpse_GA28810, Dpse_GA17499, Dpse_GA10773, Dpse_GA13978, Dpse_GA14287, Dpse_GA15641, Dpse_GA23437, Dpse_GA26956, Dpse_GA11404, Dpse_GA21643, Dpse_GA16715, Dpse_GA15262, Dpse_GA20252, Dpse_GA20935, Dpse_GA17295, Dpse_GA19298, Dpse_GA20139, Dpse_GA22927, Dpse_GA15093, Dpse_GA20725, Dpse_GA19281, Dpse_GA15103, Dpse_GA20541, Dpse_GA18422, Dpse_GA21856, Dpse_GA21304